Transferases: transferring aldehyde or ketonic groups (EC 2.2) in the metabolic network bigg_STM_v1_0 of Salmonella typhimurium (strain LT2 / SGSC1412 / ATCC 700720)

- Transketolase (TKT1): alpha-D-ribofuranose 5-phosphate + D-xylulose 5-phosphate <=> glyceraldehyde 3-phosphate + D-sedoheptulose 7-phosphate [cytoplasm]. Genes: tktA or tktB or STM2341 or STM2340. EC 2.2.1.1
- Acetolactate synthase (ACLS): H(+) + 2 pyruvate => (2S)-2-acetolactate + CO2 [cytoplasm]. Genes: (ilvN and ilvB) or (ilvM and ilvG). EC 2.2.1.6
- 2-aceto-2-hydroxybutanoate synthase (ACHBS): 2-oxobutanoate + H(+) + pyruvate => CO2 + (S)-2-ethyl-2-hydroxy-3-oxobutanoate [cytoplasm]. Genes: (ilvN and ilvB) or (ilvM and ilvG). EC 2.2.1.6
- Transketolase (TKT2): beta-D-fructose 6-phosphate + glyceraldehyde 3-phosphate <=> D-xylulose 5-phosphate + 2 H(+) + D-erythrose 4-phosphate [cytoplasm]. Genes: tktA or tktB or STM2341 or STM2340. EC 2.2.1.1
- Transaldolase (TALA): beta-D-fructose 6-phosphate + 2 H(+) + D-erythrose 4-phosphate <=> glyceraldehyde 3-phosphate + D-sedoheptulose 7-phosphate [cytoplasm]. Genes: talA or talB. EC 2.2.1.2
- 1-deoxy-D-xylulose 5-phosphate synthase (DXPS): glyceraldehyde 3-phosphate + pyruvate => CO2 + H(+) + 1-deoxy-D-xylulose 5-phosphate [cytoplasm]. Genes: dxs. EC 2.2.1.7
